Organism: Peptoclostridium acidaminophilum DSM 3953, genome GCF_000597865.1 (Clostridia); 1 of 2 orthologous groups of one pathway present.

- AdhE, Succinate-semialdehyde dehydrogenase (COG1012; EC 1.2.1.16): EAL2_RS04555 (WP_025435226.1, 880 aa)
Not found in this genome: PutA (COG0506)

Pathway or system: Proline degradation.
